Organism: Marchantia polymorpha
Source: MapMan bin assignment (MapMan store resource 538)

Genes assigned to this bin (1):
- mapoly0011s0013

MapMan bin: RNA processing > pre-RNA splicing > spliceosome-associated non-snRNP MOS4-associated complex (MAC) > associated components > component SYF2
Identifier: 16.1.3.2.7
Parent bin: RNA processing > pre-RNA splicing > spliceosome-associated non-snRNP MOS4-associated complex (MAC) > associated components
